Translation factors in Clostridioides difficile 630

Genome GCF_000009205.2 (Clostridia); 11 of 21 orthologous groups present.

- TufA, Translation elongation factor EF-Tu, a GTPase (COG0050): CD630_RS00555 (WP_009887863.1, 397 aa)
- Pth, Peptidyl-tRNA hydrolase (COG0193; EC 3.1.1.29): CD630_RS18625 (WP_009892068.1, 186 aa)
- PrfA, Protein chain release factor RF1 (COG0216): CD630_RS15655 (WP_011861739.1, 108 aa), CD630_RS18530 (WP_003421389.1, 354 aa)
- Efp, Translation elongation factor P (EF-P)/translation initiation factor 5A (eIF-5A) (COG0231): CD630_RS06930 (WP_009889023.1, 185 aa)
- Tsf, Translation elongation factor EF-Ts (COG0264): CD630_RS11605 (WP_003424535.1, 303 aa)
- InfC, Translation initiation factor IF-3 (COG0290): CD630_RS03995 (WP_011860916.1, 169 aa)
- InfA, Translation initiation factor IF-1 (COG0361): CD630_RS00755 (WP_003421127.1, 72 aa)
- FusA, Translation elongation factor EF-G, a GTPase (COG0480): CD630_RS00375 (WP_009887791.1, 642 aa), CD630_RS00620 (WP_003436178.1, 688 aa), CD630_RS03105 (WP_011860841.1, 639 aa)
- InfB, Translation initiation factor IF-2, a GTPase (COG0532): CD630_RS07255 (WP_003438306.1, 646 aa)
- PrfB, Protein chain release factor PrfB (COG1186): CD630_RS01235 (WP_177467728.1, 368 aa)
- SelB, Selenocysteine-specific translation elongation factor SelB (COG3276): CD630_RS13395 (WP_004454786.1, 627 aa)
Not found in this genome: SUI1 (COG0023), SUI2 (COG1093), GCD2 (COG1184), eRF1 (COG1503), GCD7 (COG1601), TIF6 (COG1976), EFB1 (COG2092), PrfC (COG4108), TEF1 (COG5256), GCD11 (COG5257)
